Steroid biosynthesis - Halotia branconii
KEGG pathway hbq00100
Organism: Halotia branconii (Prokaryotes > Bacteria > Cyanobacteriota > Halotia)
The steps and any description are KEGG's general ones. This genome's genes are matched to them by orthology.
Class: Metabolism > Lipid metabolism

Reactions
trans,trans-Farnesyl diphosphate => Presqualene diphosphate. 2 trans,trans-Farnesyl diphosphate <=> Diphosphate + Presqualene diphosphate (R00702, EC 2.5.1.21). Catalysed by farnesyl-diphosphate farnesyltransferase: QI031_14470.
Presqualene diphosphate => Squalene. Presqualene diphosphate + NADPH + H+ <=> Diphosphate + Squalene + NADP+ (R02872, EC 2.5.1.21). Catalysed by farnesyl-diphosphate farnesyltransferase: QI031_14470.
